One subsystem of AGORA2 Haemophilus aegyptius ATCC 11116, a genome-scale metabolic model of Haemophilus aegyptius ATCC 11116, version 2.01: 4 reactions and 3 genes.
Reactions are grouped by the subsystem they have in other AGORA2 strains.

1. Dimethylallyltranstransferase, EC 2.5.1.1
   Dimethylallyl diphosphate + Isopentenyl diphosphate => Geranyl diphosphate + Diphosphate  (cytoplasm)
   Genes: unknown genes and HMPREF9095_RS03610 and HMPREF9095_RS06060
   Rhea 22411; KEGG R01658; MetaNetX MNXR97512

2. Geranyltranstransferase, EC 2.5.1.10
   Geranyl diphosphate + Isopentenyl diphosphate => Farnesyl diphosphate + Diphosphate  (cytoplasm)
   Genes: unknown genes and HMPREF9095_RS03610 and HMPREF9095_RS06060
   Rhea 19364; KEGG R02003; MetaNetX MNXR99634

3. Farnesyltranstransferase, EC 2.5.1.29
   Farnesyl diphosphate + Isopentenyl diphosphate => 2-trans,6-trans,10-trans-geranylgeranyl diphosphate(3-) + Diphosphate  (cytoplasm)
   Genes: HMPREF9095_RS06060
   MetaNetX MNXR55435

4. Farnesyltranstransferase (Trans, Trans, Cis-Geranylgeranyl Diphosphate-Generating), EC 2.5.1.-
   Farnesyl diphosphate + Isopentenyl diphosphate => Diphosphate + trans,trans,cis-Geranylgeranyl diphosphate  (cytoplasm)
   Genes: HMPREF9095_RS05875
   MetaNetX MNXR99666

Genes: HMPREF9095_RS03610, HMPREF9095_RS06060, HMPREF9095_RS05875

Subsystem: Cholesterol metabolism